Organism: Flexistipes sinusarabici DSM 4947, genome GCF_000218625.1 (Deferribacterota); 2 of 24 orthologous groups of one pathway present.

- CysG, Uroporphyrinogen-III C-methyltransferase (COG0007; EC 2.1.1.107): FLEXSI_RS02915 (WP_013885769.1, 255 aa)
  uroporphyrinogen III + 2 S-adenosyl-L-methionine = precorrin-2 + 2 S-adenosyl-L-homocysteine + H(+)
- PduO, Cob(II)alamin adenosyltransferase (COG2096; EC 2.5.1.17): FLEXSI_RS05480 (WP_013886231.1, 182 aa)
  (1) 2 cob(II)alamin + reduced [electron-transfer flavoprotein] + 2 ATP = 2 adenosylcob(III)alamin + 2 triphosphate + oxidized [electron-transfer flavoprotein] + 3 H(+). (2) 2 cob(II)yrinate a,c diamide + reduced [electron-transfer flavoprotein] + 2 ATP = 2 adenosylcob(III)yrinate a,c-diamide + 2 triphosphate + oxidized [electron-transfer flavoprotein] + 3 H(+)
Not found in this genome: CobF (COG2243), CobJ (COG1010), CobM (COG2875), CobK (COG2099), CobL (COG2241), CobL (COG2242), CobH (COG2082), CobB (COG1797), CobN (COG1429), CobT2 (COG4547), BtuR (COG2109), CobQ (COG1492), CbiB (COG1270), CobY (COG2266), CobU (COG2087), CobS (COG0368), CbiK (COG4822), SirB (COG2138), CbiG (COG2073), CbiD (COG1903), CobT (COG2038), CbiZ (COG1865)

Pathway or system: Cobalamine/B12 biosynthesis.
